Target: Tmem25
Organism: Mus musculus (translated from human by orthology)
Evidence: text mining, prediction, high-throughput screens or automatic expansion of pathway diagrams; not curated as such by hand
Identifier: Q9DCF1
Protein name: Transmembrane protein 25

Text-mined or predicted regulation:
1. Transcription factors without a cited paper, each regulates transcription of Tmem25: Ctcf, E2f1, Hnf4a, Tfap2c [PAZAR, DoRothEA confidence D]; Srf [ENCODE-proximal]